Organism: Neisseria sicca ATCC 29256. Proteins placed by automatic annotation (unreviewed entries).

Sub-pathway: glycine from L-serine
Step 1 of 1: glycine hydroxymethyltransferase (EC 2.1.2.1). Genes: glyA (NEISICOT_00675, C6M2D6)
  (6R)-5,10-methylene-5,6,7,8-tetrahydrofolate + glycine + H2O = (6S)-5,6,7,8-tetrahydrofolate + L-serine [RHEA:15481]

Pathway: glycine biosynthesis (amino-acid biosynthesis) in Neisseria sicca ATCC 29256.
